A KEGG organism pathway
Organism: Rickettsia sp. MEAM1 (Bemisia tabaci) (Prokaryotes > Bacteria > Alphaproteobacteria > Rickettsia)
The steps and any description are KEGG's general ones. This genome's genes are matched to them by orthology.

Reactions
  D-Glucose 1-phosphate => dTDP-glucose. dTTP + D-Glucose 1-phosphate <=> Diphosphate + dTDP-glucose (R02328, EC 2.7.7.24). Catalysed by glucose-1-phosphate thymidylyltransferase: BA173_01145.
  dTDP-glucose => dTDP-4-oxo-6-deoxy-D-glucose. dTDP-glucose <=> dTDP-4-oxo-6-deoxy-D-glucose + H2O (R06513, EC 4.2.1.46). Catalysed by dTDP-glucose 4,6-dehydratase: BA173_01150.

Compounds on the reference map, across all species
D-Glucose 1-phosphate; dTDP-glucose; dTDP-4-amino-4,6-dideoxy-D-glucose; Acarbose; dTDP-4-oxo-6-deoxy-D-glucose; Validamycin A; 2-epi-5-epi-Valiolone; 2-epi-5-epi-Valiolone 7-phosphate; 5-epi-Valiolone 7-phosphate; 5-epi-Valiolone; 2-Keto-5-epi-valiolone; Valienone; Valienone 7-phosphate; Salbostatin; Cetoniacytone A; Validoxylamine A; alpha-D-Sedoheptulopyranose 7-phosphate; Acarbose 7IV-phosphate; 5-epi-Valiolol 7-phosphate; 1-epi-Valienol 7-phosphate; 1,7-Diphospho-1-epi-valienol; NDP-1-epi-valienol 7-phosphate; dTDP-acarviose-7-phosphate; 1-epi-Valienol 1-phosphate; NDP-1-epi-valienol; Salbostatin 6'-phosphate; Validamine 7-phosphate; Validone 7-phosphate; Validoxylamine A 7'-phosphate; 2-Amino-5-epi-valiolone; 2-Aminovalienone; Cetoniacytone B; Validamycin B; Valienol 1-phosphate; GDP-valienol; Valienol 7-phosphate

The pathway described above: Acarbose and validamycin biosynthesis - Rickettsia sp. MEAM1 (Bemisia tabaci)
KEGG pathway ric00525
Class: Metabolism > Biosynthesis of other secondary metabolites

Related pathways
  Amino sugar and nucleotide sugar metabolism
